Organism: Jiangella anatolica. Proteins placed by automatic annotation (unreviewed entries).

Sub-pathway: AMP from IMP
Step 1 of 2: adenylosuccinate synthase (EC 6.3.4.4). Genes: purA (C1I92_19530, A0A2W2BNQ3)
  IMP + L-aspartate + GTP = N(6)-(1,2-dicarboxyethyl)-AMP + GDP + phosphate + 2 H(+) [RHEA:15753]
Step 2 of 2: adenylosuccinate lyase (EC 4.3.2.2). Genes: C1I92_18260 (A0A2W2BNZ5)
  N(6)-(1,2-dicarboxyethyl)-AMP = fumarate + AMP [RHEA:16853]
  (2S)-2-[5-amino-1-(5-phospho-beta-D-ribosyl)imidazole-4-carboxamido]succinate = 5-amino-1-(5-phospho-beta-D-ribosyl)imidazole-4-carboxamide + fumarate [RHEA:23920]

Pathway: AMP biosynthesis via de novo pathway (purine metabolism) in Jiangella anatolica.
